A KEGG organism pathway
Organism: Triticum dicoccoides (wild emmer wheat) (Eukaryotes > Plants > Monocots > Grass family)
Derived from the reference map by orthology, which does not show that the pathway is active here.

Genes:
119270513: beta-galactosidase-like [K01190; EC 3.2.1.23]
119278661: beta-galactosidase-like [K01190; EC 3.2.1.23]
119303846: alpha-mannosidase At3g26720-like [K01191; EC 3.2.1.24]
119324650: alpha-mannosidase-like isoform X1 [K01191; EC 3.2.1.24]
119356405: alpha-mannosidase At3g26720-like [K01191; EC 3.2.1.24]
119364660: alpha-mannosidase-like [K01191; EC 3.2.1.24]
119302511: alpha-L-fucosidase 1-like [K01206; EC 3.2.1.51]
119302512: putative alpha-L-fucosidase 1 [K01206; EC 3.2.1.51]
119309880: putative alpha-L-fucosidase 1 [K01206; EC 3.2.1.51]
119311188: putative alpha-L-fucosidase 1 [K01206; EC 3.2.1.51]
119276053: cytosolic endo-beta-N-acetylglucosaminidase 1-like [K01227; EC 3.2.1.96]
119340008: cytosolic endo-beta-N-acetylglucosaminidase 1-like [K01227; EC 3.2.1.96]
119356154: probable isoaspartyl peptidase/L-asparaginase 3 isoform X1 [K01444; EC 3.5.1.26]
119365314: probable isoaspartyl peptidase/L-asparaginase 3 isoform X1 [K01444; EC 3.5.1.26]
119288626: beta-galactosidase 8-like isoform X1 [K12309; EC 3.2.1.23]
119349209: beta-galactosidase 8-like [K12309; EC 3.2.1.23]
119350249: alpha-mannosidase-like [K12311; EC 3.2.1.24]
119269908: beta-hexosaminidase 3-like [K12373; EC 3.2.1.52]
119277914: beta-hexosaminidase 3-like [K12373; EC 3.2.1.52]
119279607: beta-hexosaminidase 3-like [K12373; EC 3.2.1.52]
119284957: beta-hexosaminidase 2-like [K12373; EC 3.2.1.52]
119291182: beta-hexosaminidase 2-like [K12373; EC 3.2.1.52]
119318387: beta-hexosaminidase 1-like [K12373; EC 3.2.1.52]
119344000: beta-hexosaminidase 3-like [K12373; EC 3.2.1.52]
119359194: beta-hexosaminidase 2-like [K12373; EC 3.2.1.52]
119360858: beta-hexosaminidase 1-like [K12373; EC 3.2.1.52]
119367595: beta-hexosaminidase 2-like [K12373; EC 3.2.1.52]
119284867: alpha-L-fucosidase 2-like [K15923; EC 3.2.1.51]
119291272: alpha-L-fucosidase 2-like isoform X1 [K15923; EC 3.2.1.51]
119294192: alpha-L-fucosidase 2-like [K15923; EC 3.2.1.51]
119304164: alpha-L-fucosidase 2-like [K15923; EC 3.2.1.51]
119331965: alpha-L-fucosidase 2-like isoform X1 [K15923; EC 3.2.1.51]
119337177: alpha-L-fucosidase 2-like [K15923; EC 3.2.1.51]
119268809: non-lysosomal glucosylceramidase-like [K17108; EC 3.2.1.45]
119272064: non-lysosomal glucosylceramidase-like isoform X1 [K17108; EC 3.2.1.45]
119277264: non-lysosomal glucosylceramidase-like [K17108; EC 3.2.1.45]
119286560: non-lysosomal glucosylceramidase-like isoform X1 [K17108; EC 3.2.1.45]
119295198: non-lysosomal glucosylceramidase-like isoform X1 [K17108; EC 3.2.1.45]
119321143: non-lysosomal glucosylceramidase-like [K17108; EC 3.2.1.45]
119331805: non-lysosomal glucosylceramidase-like [K17108; EC 3.2.1.45]
119336878: non-lysosomal glucosylceramidase-like [K17108; EC 3.2.1.45]
119337807: non-lysosomal glucosylceramidase-like [K17108; EC 3.2.1.45]

Name of this pathway: Other glycan degradation - Triticum dicoccoides (wild emmer wheat)
KEGG pathway tdc00511
Class: Metabolism > Glycan biosynthesis and metabolism
